A KEGG organism pathway
Organism: Neptunomonas phycophila Scap09 (Prokaryotes > Bacteria > other Gammaproteobacteria > Oceanospirillales)
Derived from the reference map by orthology, which does not show that the pathway is active here.
Only part of this genome's gene assignments is listed here.

## Reactions
* Sulfate <=> Adenylyl sulfate. ATP + Sulfate <=> Diphosphate + Adenylyl sulfate (R00529, EC 2.7.7.4). Catalysed by sulfate adenylyltransferase subunit 2: cysD (FLM49_05240).

The pathway described above: Sulfur metabolism - Neptunomonas phycophila Scap09
KEGG pathway nphy00920
Class: Metabolism > Energy metabolism
